Pathway: Apoptosis - multiple species - Neodiprion fabricii
KEGG pathway nfb04215
Organism: Neodiprion fabricii (Eukaryotes > Animals > Insects > Hymenoptera)
Derived from the reference map by orthology, which does not show that the pathway is active here.
Class: Cellular Processes > Cell growth and death

Apoptosis is an evolutionarily conserved process used by multicellular organisms to developmentally regulate cell number or to eliminate cells that are potentially detrimental to the organism. The major players are caspases, caspase inhibitors, members of the Bcl-2 family of pro- and anti-apoptotic proteins and adaptors of the Ced-4/APAF-1 type. Mammals, by comparison with Caenorhabditis and Drosophila, exhibit highly complex extrinsic and intrinsic pathways for apoptosis induction. However, recent analyses of whole genome sequences from cnidarians (e.g. Hydra) suggest that the caspase and Bcl-2 families were already highly complex in cnidarians and that Caenorhabditis and Drosophila lost many of the genes involved in apoptosis.

## Interactions and regulation (reference wiring, genes placed by orthology)
- Key: -> activation, -| inhibition, => induced expression, =| repressed expression, --- binding, -+- dissociation, ..> indirect effect, -/- lost interaction, ... state change.
- Fadd -> Dredd
- Dredd -> 124183432 [CASP7]/124186068 [CASP7]
- HtrA2 -| Diap2/Det
- Diap2/Det -| Dronc; 124183432 [CASP7]/124186068 [CASP7]
- Dronc -> 124183432 [CASP7]/124186068 [CASP7]
- Septin4 -| Diap2/Det
- Diap1 -| 124183432 [CASP7]/124186068 [CASP7]; 124175655 [DCP1]

## Genes
- Fadd (124187882): fas-associated death domain protein [K02373]
- Dredd (124176854): caspase-7-like isoform X1 [K04398; EC 3.4.22.61]
- 124183432: caspase-1-like [K04397; EC 3.4.22.60]
- 124186068: caspase-1-like [K04397; EC 3.4.22.60]
- 124185771: cytochrome c-1-like [K08738]
- 124188000: cytochrome c-2 [K08738]
- Dronc (124175926): caspase Dronc isoform X1 [K04399; EC 3.4.22.62]
- HtrA2 (124174641): serine protease HTRA2, mitochondrial isoform X1 [K08669; EC 3.4.21.108]
- Septin4 (124180598): septin-2 isoform X1 [K16943]
- Diap2 (124187221): baculoviral IAP repeat-containing protein 7-like isoform X1 [K16060]
- Det (124186708): baculoviral IAP repeat-containing protein 5 [K08731]
- bsk (124188114): stress-activated protein kinase JNK isoform X1 [K04440; EC 2.7.11.24]
- 124175655: caspase-1-like isoform X1 [K20008; EC 3.4.22.-]
- 124177025: bcl-2-related ovarian killer protein-like [K20017]
- Diap1 (124187223): death-associated inhibitor of apoptosis 1 isoform X1 [K16061]
- Atg6 (124175154): beclin-1-like protein isoform X1 [K08334]
- Bruce (124184033): baculoviral IAP repeat-containing protein 6 isoform X1 [K10586; EC 2.3.2.23]
